Organism: Roseibium marinum. Proteins placed by automatic annotation (unreviewed entries).

Sub-pathway: sirohydrochlorin from precorrin-2
Step 1 of 1: precorrin-2 dehydrogenase (EC 1.3.1.76). Genes: CLV41_104170 (A0A2S3UV58), CLV41_1011031 (A0A2S3V3T6)
  precorrin-2 + NAD(+) = sirohydrochlorin + NADH + 2 H(+) [RHEA:15613]

Not placed at a step:
Other members. Genes: CLV41_101776 (A0A2S3V2V6)

Pathway: siroheme biosynthesis (porphyrin-containing compound metabolism) in Roseibium marinum.
